Proline biosynthesis in Frigoribacterium NBH87

Genome GCF_014217665.1 (Actinomycetota); 3 of 4 orthologous groups present.

- ProB, Glutamate 5-kinase (COG0263; EC 2.7.2.11): F1C15_RS04065 (WP_185233116.1, 278 aa)
- ProA, Gamma-glutamyl phosphate reductase (COG0014; EC 1.2.1.41): F1C15_RS04060 (WP_185233115.1, 439 aa)
- ProC, Pyrroline-5-carboxylate reductase (COG0345; EC 1.5.1.2): F1C15_RS13240 (WP_185231742.1, 283 aa)
Not found in this genome: OCDMu (COG2423)
